# CUC2 targets

Organism: Arabidopsis thaliana
Source: PlantRegMap

Targets with a motif in open or footprinted chromatin (248):
2-Cys Prx B, ABCA3, ABCG28, ACYB-2, ALDH5F1, ALIS5, ANAC087, AO1, APK2A, APO3, APX3, AT1G01453, AT1G05240, AT1G05700, AT1G07120, AT1G07870, AT1G11572, AT1G13310, AT1G17510, AT1G19690, AT1G23830, AT1G26410, AT1G30475, AT1G32920, AT1G35330,
AT1G48953, AT1G49900, AT1G50100, AT1G50930, AT1G51840, AT1G52430, AT1G59950, AT1G61880, AT1G65120, AT1G69325, AT1G69630, AT1G71370, AT1G73340, AT1G75170, AT1G77480, AT1G77730, AT1G79910, AT2G18190, AT2G18193, AT2G18340, AT2G22650, AT2G22660, AT2G24370, AT2G24420, AT2G29360,
AT2G30840, AT2G31410, AT2G32380, AT2G32600, AT2G34030, AT2G34380, AT2G35470, AT2G35480, AT2G36540, AT2G37150, AT2G37160, AT2G37800, AT2G38660, AT2G38790, AT2G39260, AT2G39270, AT2G43960, AT2G44930, AT3G01190, AT3G02280, AT3G02590, AT3G03320, AT3G05350, AT3G06780, AT3G09550,
AT3G10320, AT3G10680, AT3G11415, AT3G11780, AT3G11800, AT3G15040, AT3G15420, AT3G15430, AT3G19508, AT3G21781, AT3G21790, AT3G24570, AT3G24580, AT3G25573, AT3G45330, AT3G45730, AT3G46890, AT3G50690, AT3G51360, AT3G52350, AT3G53490, AT3G53980, AT3G54130, AT3G57680, AT3G58210,
AT3G60340, AT3G60410, AT3G63290, AT4G05240, AT4G08730, AT4G08740, AT4G09970, AT4G25090, AT4G25580, AT4G25800, AT4G28330, AT4G29905, AT4G33170, AT4G33970, AT4G34360, AT4G36970, AT4G38552, AT4G38560, AT4G38710, AT4G39530, AT4G39670, AT5G01070, AT5G02385, AT5G05965, AT5G06280,
AT5G06890, AT5G06970, AT5G09770, AT5G12050, AT5G14690, AT5G14730, AT5G14980, AT5G15390, AT5G24080, AT5G25840, AT5G35690, AT5G38610, AT5G40040, AT5G40690, AT5G41780, AT5G42290, AT5G44345, AT5G49350, AT5G51260, AT5G51530, AT5G52420, AT5G52490, AT5G53960, AT5G55150, AT5G55980,
AT5G57080, AT5G59930, AT5G60750, AT5G61510, AT5G61940, AT5G64230, AT5G64541, AT5G64710, AT5G65240, AT5G67200, ATLIG4, AtRZ-1c, ATTPPA, BAG2, BZIP49, CAX4, CAX7, CEN2, CER1, ChiC, CLE10, CLE9, CPK5, CRF3, CRK18,
CSLB01, CYP710A1, CYP718, CYP71B2, CYP76C2, CYP86C2, CYP86C3, DAZ2, DBR1, DCF, DPE1, DRT111, FBH3, FHY1, FMO GS-OX4, GAD5, GAUT7, GRF8, HINT 2, HIS1-3, HO4, ICK1, iPGAM1, KEA5, KPL,
LBD31, LBD41, LCAT3, LGT8, LOX6, MIR156h, MIR861, MPK14, MYB45, NAC010, NAC102, NAP7, NAT7, NDA1, NTH2, NTMC2T6.2, OCT5, OEP6, OFP17, ORA47, OWL1, PAE1, PAL1, PEX22, PHB5,
PHYB, PLL5, PTAC16, PTAC3, REV3, RLP36, SCP2, SEC, SINAT2, SK42, SKIP5, SNF7.1, SNL4, SPPL5, STZ, TAPX, TH1, TTL4, UBP13, UBP1A, WRKY25, WRKY8, YUC8

Transcription factor gene: AT5G53950
